A KEGG organism pathway
Organism: Microvirga thermotolerans (Prokaryotes > Bacteria > Alphaproteobacteria > Microvirga)
The steps and any description are KEGG's general ones. This genome's genes are matched to them by orthology.

[Reaction sequence 1]
1. Acetyl-CoA + Oxaloacetate <=> Citrate. Citrate + CoA <=> Acetyl-CoA + H2O + Oxaloacetate (R00351, EC 2.3.3.1). Catalysed by citrate synthase: gltA (GDR74_09375), GDR74_06370, GDR74_06375.
2. Citrate <=> cis-Aconitate. Citrate <=> cis-Aconitate + H2O (R01325, EC 4.2.1.3). Catalysed by aconitate hydratase A / 2-methylisocitrate dehydratase: acnA (GDR74_01575).
3. cis-Aconitate <=> Isocitrate. Isocitrate <=> cis-Aconitate + H2O (R01900, EC 4.2.1.3). Catalysed by aconitate hydratase A / 2-methylisocitrate dehydratase: acnA.
4. Isocitrate => Glyoxylate. Isocitrate <=> Succinate + Glyoxylate (R00479, EC 4.1.3.1). Catalysed by isocitrate/methylisocitrate lyase: aceA (GDR74_02215).
5. Acetyl-CoA + Glyoxylate <=> (S)-Malate. (S)-Malate + CoA <=> Acetyl-CoA + H2O + Glyoxylate (R00472, EC 2.3.3.9). Catalysed by malate synthase: GDR74_15345.
6. (S)-Malate <=> Oxaloacetate. (S)-Malate + NAD+ <=> Oxaloacetate + NADH + H+ (R00342, EC 1.1.1.37). Catalysed by malate dehydrogenase: mdh (GDR74_02530).

[Reaction sequence 2]
1. Propanoyl-CoA => (S)-Methylmalonyl-CoA. ATP + Propanoyl-CoA + HCO3- <=> ADP + Orthophosphate + (S)-Methylmalonyl-CoA (R01859, EC 6.4.1.3). Catalysed by propionyl-CoA carboxylase alpha subunit: GDR74_11375; propionyl-CoA carboxylase beta subunit: GDR74_11395.
2. (S)-Methylmalonyl-CoA => (R)-Methylmalonyl-CoA. (R)-Methylmalonyl-CoA <=> (S)-Methylmalonyl-CoA (R02765, EC 5.1.99.1). Catalysed by methylmalonyl-CoA/ethylmalonyl-CoA epimerase: mce (GDR74_09275).
3. (R)-Methylmalonyl-CoA <=> Succinyl-CoA (R00833, EC 5.4.99.2). Catalysed by methylmalonyl-CoA mutase: scpA (GDR74_06835), GDR74_06840.

[Further reactions]
- Acetyl-CoA => Acetoacetyl-CoA. 2 Acetyl-CoA <=> CoA + Acetoacetyl-CoA (R00238, EC 2.3.1.9). Catalysed by acetyl-CoA C-acetyltransferase: GDR74_02645, GDR74_17030, GDR74_04645.
- Acetoacetyl-CoA => (R)-3-Hydroxybutanoyl-CoA. (R)-3-Hydroxybutanoyl-CoA + NADP+ <=> Acetoacetyl-CoA + NADPH + H+ (R01977, EC 1.1.1.36). Catalysed by acetoacetyl-CoA reductase: phbB (GDR74_17035).
- (2S)-Ethylmalonyl-CoA <=> (2R)-Ethylmalonyl-CoA (R09979, EC 5.1.99.1). Catalysed by methylmalonyl-CoA/ethylmalonyl-CoA epimerase: mce.
- 2-Phosphoglycolate => Glycolate. 2-Phosphoglycolate + H2O <=> Glycolate + Orthophosphate (R01334, EC 3.1.3.18). Catalysed by phosphoglycolate phosphatase: gph (GDR74_02335), GDR74_12835, GDR74_11410.
- Glycolate + Oxygen <=> Glyoxylate + Hydrogen peroxide (R00475, EC 1.1.3.15). Catalysed by glycolate dehydrogenase FAD-linked subunit: GDR74_05310; glycolate dehydrogenase FAD-binding subunit: glcE (GDR74_05315); glycolate dehydrogenase iron-sulfur subunit: glcF (GDR74_05325).
- Hydrogen peroxide => Oxygen. 2 Hydrogen peroxide <=> Oxygen + 2 H2O (R00009, EC 1.11.1.6). Catalysed by catalase: GDR74_13825.
- Glycine => L-Serine. 5,10-Methylenetetrahydrofolate + Glycine + H2O <=> Tetrahydrofolate + L-Serine (R00945, EC 2.1.2.1). Catalysed by glycine hydroxymethyltransferase: GDR74_10360.
- Hydroxypyruvate => D-Glycerate. D-Glycerate + NAD+ <=> Hydroxypyruvate + NADH + H+ (R01388, EC 1.1.1.26, 1.1.1.81). Catalysed by glyoxylate reductase: GDR74_01020; glyoxylate/hydroxypyruvate reductase: GDR74_15170.
- Hydroxypyruvate => D-Glycerate. D-Glycerate + NADP+ <=> Hydroxypyruvate + NADPH + H+ (R01392, EC 1.1.1.79, 1.1.1.81). Catalysed by glyoxylate/hydroxypyruvate reductase: GDR74_15170.
- Glycine => Ammonia. Glycine + Tetrahydrofolate + NAD+ <=> 5,10-Methylenetetrahydrofolate + Ammonia + CO2 + NADH + H+ (R01221, EC 1.4.1.27). Catalysed by glycine cleavage system P protein (glycine dehydrogenase) subunit 1: GDR74_06015; glycine cleavage system P protein (glycine dehydrogenase) subunit 2: GDR74_06020; dihydrolipoyl dehydrogenase: GDR74_02555, lpdA (GDR74_15405), lpdA (GDR74_09505); glycine cleavage system T protein (aminomethyltransferase): gcvT (GDR74_06000); glycine cleavage system H protein: gcvH (GDR74_06005).
- Formate <=> CO2. Formate + NAD+ <=> H+ + CO2 + NADH (R00519, EC 1.17.1.9). Catalysed by formate dehydrogenase major subunit: GDR74_14690; formate dehydrogenase iron-sulfur subunit: GDR74_14695; formate dehydrogenase subunit delta: GDR74_14680; formate dehydrogenase subunit gamma: GDR74_14700.
- Glycolate <=> Glyoxylate. Glycolate + NADP+ <=> Glyoxylate + NADPH + H+ (R00465, EC 1.1.1.79). Catalysed by glyoxylate/hydroxypyruvate reductase: GDR74_15170.
- Glycolate => Glyoxylate. Glycolate + Acceptor <=> Glyoxylate + Reduced acceptor (R00476, EC 1.1.99.14). Catalysed by glycolate dehydrogenase FAD-linked subunit: GDR74_05310; glycolate dehydrogenase FAD-binding subunit: glcE; glycolate dehydrogenase iron-sulfur subunit: glcF.
- Glycolate <=> Glyoxylate. Glycolate + NAD+ <=> Glyoxylate + NADH + H+ (R00717, EC 1.1.1.26). Catalysed by glyoxylate reductase: GDR74_01020.
- L-Glutamate => L-Glutamine. ATP + L-Glutamate + Ammonia <=> ADP + Orthophosphate + L-Glutamine (R00253, EC 6.3.1.2). Catalysed by glutamine synthetase: glnA (GDR74_09130), GDR74_04720.
- D-Glycerate => 2-Phospho-D-glycerate. D-Glycerate + ATP <=> 2-Phospho-D-glycerate + ADP (R08572, EC 2.7.1.165). Catalysed by glycerate 2-kinase: GDR74_07580.
- Acetate => Acetyl-CoA. ATP + Acetate + CoA <=> AMP + Diphosphate + Acetyl-CoA (R00235, EC 6.2.1.1). Catalysed by acetyl-CoA synthetase: acs (GDR74_02115).
- 4-Hydroxy-2-oxoglutarate <=> Pyruvate + Glyoxylate (R00470, EC 4.1.3.42). Catalysed by 2-dehydro-3-deoxyphosphogluconate aldolase / (4S)-4-hydroxy-2-oxoglutarate aldolase: eda (GDR74_03560).
- N-Formylderivatives => Formate. N-Formyl-L-glutamate + H2O <=> Formate + L-Glutamate (R00525, EC 3.5.1.68). Catalysed by N-formylglutamate deformylase: hutG (GDR74_08790).
- N-Formylderivatives => Formate. 10-Formyltetrahydrofolate + H2O <=> Formate + Tetrahydrofolate (R00944, EC 3.5.1.10). Catalysed by formyltetrahydrofolate deformylase: purU (GDR74_12580).
- N-Formylderivatives => Formate. L-Formylkynurenine + H2O <=> Formate + L-Kynurenine (R01959, EC 3.5.1.9). Catalysed by arylformamidase: GDR74_09845.

Name of this pathway: Glyoxylate and dicarboxylate metabolism - Microvirga thermotolerans
KEGG pathway mico00630
Class: Metabolism > Carbohydrate metabolism

[Modules complete in this genome]
- Glyoxylate cycle (M00012)
- Propanoyl-CoA metabolism, propanoyl-CoA => succinyl-CoA (M00741)
- Glycine cleavage system (M00621)
